A KEGG organism pathway
Organism: Citrobacter farmeri (Prokaryotes > Bacteria > Enterobacteria > Citrobacter)
Derived from the reference map by orthology, which does not show that the pathway is active here.

[Reactions]
* 3-Oxo-OPC8-CoA => OPC6-CoA. OPC6-CoA + Acetyl-CoA <=> CoA + 3-Oxo-OPC8-CoA (R07891, EC 2.3.1.16). Catalysed by acetyl-CoA acyltransferase: fadI (CI104_17835), fadA (CI104_24655).
* 3-Oxo-OPC6-CoA => OPC4-CoA. OPC4-CoA + Acetyl-CoA <=> CoA + 3-Oxo-OPC6-CoA (R07895, EC 2.3.1.16). Catalysed by acetyl-CoA acyltransferase: fadI, fadA.
* 3-Oxo-OPC4-CoA => (+)-7-Isojasmonic acid CoA. (+)-7-Isojasmonic acid CoA + Acetyl-CoA <=> CoA + 3-Oxo-OPC4-CoA (R07899, EC 2.3.1.16). Catalysed by acetyl-CoA acyltransferase: fadI, fadA.
* Phosphatidylcholine => (9Z,12Z,15Z)-Octadecatrienoic acid. Phosphatidylcholine + H2O <=> 1-Acyl-sn-glycero-3-phosphocholine + (9Z,12Z,15Z)-Octadecatrienoic acid (R07859, EC 3.1.1.4). Catalysed by phospholipase A1/A2: CI104_24765.
* Phosphatidylcholine => (9Z,12Z,15Z)-Octadecatrienoic acid. Phosphatidylcholine + H2O <=> 2-Acyl-sn-glycero-3-phosphocholine + (9Z,12Z,15Z)-Octadecatrienoic acid (R07860, EC 3.1.1.32). Catalysed by phospholipase A1/A2: CI104_24765.

[Compounds on the reference map, across all species]
Phosphatidylcholine; (9S,13S,15Z)-12-Oxophyto-10,15-dienoate; (9Z,15Z)-(13S)-12,13-Epoxyoctadeca-9,11,15-trienoic acid; (9S,13S,15Z)-12-Oxo-10,11-dihydrophyto-15-enoate; 13(S)-HPOT; (9Z,12Z,15Z)-Octadecatrienoic acid; (-)-Jasmonic acid; 3-Hexenol; Methyl jasmonate; Stearidonic acid; Traumatic acid; Traumatin; 3-Hexenal; 12-Oxo-9(Z)-dodecenoic acid; 13(S)-HOT; (+)-7-Isojasmonic acid; (+)-7-Isomethyljasmonate; Etherolenic acid; Colnelenic acid; 9(S)-HPOT; 9-Oxononanoic acid; 3,6-Nonadienal; 9,10-EOT; 10-OPDA; 9(S)-HOT; OPC8-CoA; trans-2-Enoyl-OPC8-CoA; 3-Oxo-OPC8-CoA; OPC6-CoA; trans-2-Enoyl-OPC6-CoA; 3-Oxo-OPC6-CoA; OPC4-CoA; trans-2-Enoyl-OPC4-CoA; 3-Oxo-OPC4-CoA; (+)-7-Isojasmonic acid CoA; 2(R)-HPOT; 2(R)-HOT; Heptadecatrienal; Norlinolenic acid; Volicitin; 17-Hydroxylinolenic acid; (3Z)-Hex-3-en-1-yl acetate; 9-Hydroxy-12-oxo-10(E),15(Z)-octadecadienoic acid; 9-Hydroxy-12-oxo-15(Z)-octadecenoic acid

The pathway described above: alpha-Linolenic acid metabolism - Citrobacter farmeri
KEGG pathway cfar00592
Class: Metabolism > Lipid metabolism
